Organism: Leptospira meyeri. Proteins placed by automatic annotation (unreviewed entries).

Member: molybdopterin molybdotransferase (EC 2.10.1.1). Genes: CLV96_3646 (A0A4R8MMR0)
  adenylyl-molybdopterin + molybdate = Mo-molybdopterin + AMP + H(+) [RHEA:35047]
Member: cyclic pyranopterin monophosphate synthase (EC 4.6.1.17); molybdopterin adenylyltransferase (EC 2.7.7.75). Genes: CLV96_3647 (A0A4R8MJM1)
  (8S)-3',8-cyclo-7,8-dihydroguanosine 5'-triphosphate = cyclic pyranopterin phosphate + diphosphate [RHEA:49580]
  molybdopterin + ATP + H(+) = adenylyl-molybdopterin + diphosphate [RHEA:31331]

Pathway: molybdopterin biosynthesis (cofactor biosynthesis) in Leptospira meyeri.
